LPS lipid A biosynthesis in Marivivens niveibacter

Class: Bacterial outer membrane biogenesis. Proteins placed by automatic annotation (unreviewed entries).

Member: glucosamine-1-phosphate N-acetyltransferase (EC 2.3.1.157); UDP-N-acetylglucosamine diphosphorylase (EC 2.7.7.23). Genes: glmU (BVC71_12340, A0A251WWR2)
  alpha-D-glucosamine 1-phosphate + acetyl-CoA = N-acetyl-alpha-D-glucosamine 1-phosphate + CoA + H(+) [RHEA:13725]
  N-acetyl-alpha-D-glucosamine 1-phosphate + UTP + H(+) = UDP-N-acetyl-alpha-D-glucosamine + diphosphate [RHEA:13509]
